MapMan bin: RNA processing > organelle machinery > pre-mRNA splicing > mitochondrial RNA splicing > group-II intron splicing > splicing factor (mTERF)
Species: Magnolia biondii
Database: MapMan bin assignment (PLAZA 5.0)
Identifier: 16.11.4.2.1.5
Parent bin: RNA processing > organelle machinery > pre-mRNA splicing > mitochondrial RNA splicing > group-II intron splicing

Genes assigned to this bin (1):
- MBI02_g13010_MAGBIO
